Organism: Sandaracinobacter neustonicus. Proteins placed by automatic annotation (unreviewed entries).

Sub-pathway: (R)-pantoate from 3-methyl-2-oxobutanoate
Step 1 of 2: 3-methyl-2-oxobutanoate hydroxymethyltransferase (EC 2.1.2.11). Genes: panB (FJQ54_06830, A0A501XNL0)
  (6R)-5,10-methylene-5,6,7,8-tetrahydrofolate + 3-methyl-2-oxobutanoate + H2O = 2-dehydropantoate + (6S)-5,6,7,8-tetrahydrofolate [RHEA:11824]
Step 2 of 2: 2-dehydropantoate 2-reductase (EC 1.1.1.169). Genes: FJQ54_14580 (A0A501XER6)
  (R)-pantoate + NADP(+) = 2-dehydropantoate + NADPH + H(+) [RHEA:16233]

Sub-pathway: (R)-pantothenate from (R)-pantoate and beta-alanine
Step 1 of 1: pantoate--beta-alanine ligase (AMP-forming) (EC 6.3.2.1). Genes: panC (FJQ54_09185, A0A501XKP2)
  (R)-pantoate + beta-alanine + ATP = (R)-pantothenate + AMP + diphosphate + H(+) [RHEA:10912]

Pathway: (R)-pantothenate biosynthesis (cofactor biosynthesis) in Sandaracinobacter neustonicus.
